# Secondary metabolism > phenolics > flavonoid biosynthesis > isoflavonoids > isoflavone 2'-hydroxylase

Organism: Lupinus albus
Source: MapMan bin assignment (PLAZA 5.0)

Genes assigned to this bin (4):
Lalb_Chr15g0083691 Lalb_Chr16g0388871 Lalb_Chr04g0257661 Lalb_Chr03g0034511

Identifier: 9.2.2.9.3
Parent bin: Secondary metabolism > phenolics > flavonoid biosynthesis > isoflavonoids
